A KEGG organism pathway
Organism: Lethenteron reissneri (Far Eastern brook lamprey) (Eukaryotes > Animals > other Vertebrates > Jawless fishes)
Genes are placed on KEGG's reference pathway by orthology. The organism may not use every step.

Reactions:
Malonyl-[acp] methyl ester => 3-Ketoglutaryl-[acp] methyl ester. Malonyl-[acp] methyl ester + Malonyl-[acyl-carrier protein] <=> 3-Ketoglutaryl-[acp] methyl ester + CO2 + Acyl-carrier protein (R10115, EC 2.3.1.179). Catalysed by 3-oxoacyl-[acyl-carrier-protein] synthase II: OXSM (133358301).
Glutaryl-[acp] methyl ester => 3-Ketopimeloyl-[acp] methyl ester. Glutaryl-[acp] methyl ester + Malonyl-[acyl-carrier protein] <=> 3-Ketopimeloyl-[acp] methyl ester + CO2 + Acyl-carrier protein (R10119, EC 2.3.1.179). Catalysed by 3-oxoacyl-[acyl-carrier-protein] synthase II: OXSM.
Biotin => Biotinyl-5'-AMP. ATP + Biotin <=> Diphosphate + Biotinyl-5'-AMP (R01074, EC 6.3.4.10, 6.3.4.11, 6.3.4.15, 6.3.4.9). Catalysed by biotin---protein ligase: HLCS (133354263).
Biotinyl-5'-AMP => Holo-[carboxylase]. Biotinyl-5'-AMP + Apo-[carboxylase] <=> AMP + Holo-[carboxylase] (R05145, EC 6.3.4.10, 6.3.4.11, 6.3.4.15, 6.3.4.9). Catalysed by biotin---protein ligase: HLCS.
Biocytin => L-Lysine + Biotin. Biocytin + H2O <=> Biotin + L-Lysine (R01077, EC 3.5.1.12). Catalysed by biotinidase: BTD (133345176).

This pathway is Biotin metabolism - Lethenteron reissneri (Far Eastern brook lamprey).
KEGG pathway lrj00780
Class: Metabolism > Metabolism of cofactors and vitamins
